Organism: Sphingomonas oleivorans. Proteins placed by automatic annotation (unreviewed entries).

Member: trehalose-phosphatase (EC 3.1.3.12). Genes: otsB (CLG96_15180, A0A2T5FUY7)
  alpha,alpha-trehalose 6-phosphate + H2O = alpha,alpha-trehalose + phosphate [RHEA:23420]

Pathway: trehalose biosynthesis (glycan biosynthesis) in Sphingomonas oleivorans.
